Adgrf3
Organism: Rattus norvegicus (translated from human by orthology)
Evidence: text mining, prediction, high-throughput screens or automatic expansion of pathway diagrams; not curated as such by hand
Identifier: A0A096MKI0

Text-mined or predicted regulation:
1. Transcription factors without a cited paper, each regulates transcription of Adgrf3: A6JXS1, Atf7, Cebpd, Foxk2, Hmbox1, Ikzf1, Kmt2a, Nfe2l2, Pknox1, Sox6, Srebf1, Tead2, Zeb2, Zfp318 [ReMap, DoRothEA confidence D]; Nr2c2 [JASPAR, ReMap, DoRothEA confidence C]; Srebf2 [ENCODE-proximal]